MapMan bin: Vesicle trafficking > endocytic trafficking > Retromer-mediated protein recycling > Retromer complex > component VPS26c
Species: Vanilla planifolia
Database: MapMan bin assignment (PLAZA 5.0)
Identifier: 22.4.2.1.4
Parent bin: Vesicle trafficking > endocytic trafficking > Retromer-mediated protein recycling > Retromer complex

Genes assigned to this bin (1):
- HPP92_023812
